A KEGG organism pathway
Organism: Streptomyces hundungensis (Prokaryotes > Bacteria > Actinomycetota > Streptomyces)
Derived from the reference map by orthology, which does not show that the pathway is active here.

## Reactions
* trans,trans-Farnesyl diphosphate => Pentalenene. trans,trans-Farnesyl diphosphate <=> Pentalenene + Diphosphate (R02305, EC 4.2.3.7). Catalysed by pentalenene synthase: ptlA (DWB77_06666).
* Anthraniloyl-CoA => 2-Methylquinolin-4-ol. Anthraniloyl-CoA + 2 Malonyl-CoA <=> 2-Methylquinolin-4-ol + 3 CO2 + 3 CoA (R12049, EC 2.3.1.-). Catalysed by acyl carrier protein: DWB77_00463, acpP_1 (DWB77_00771), acpP_2 (DWB77_00792), acpP_3 (DWB77_02840), acpP_4 (DWB77_02853), acpM_1 (DWB77_05308), acpP_6 (DWB77_06835), DWB77_06870, acpM_2 (DWB77_07413).
* L-Aspartate => (2S)-2-Nitrobutanedioate. L-Aspartate + 3 NADPH + 3 H+ + 3 Oxygen <=> (2S)-2-Nitrobutanedioate + 3 NADP+ + 4 H2O (R12907, EC 1.14.13.248). Catalysed by L-aspartate N-monooxygenase (nitrosuccinate-forming): DWB77_00270.
* (2S)-2-Nitrobutanedioate => Nitrite. (2S)-2-Nitrobutanedioate <=> Fumarate + Nitrite (R12947, EC 4.3.99.5). Catalysed by nitrosuccinate lyase: pcaB (DWB77_00269).
* 1-Deoxypentalenate => Pentalenate. 1-Deoxypentalenate + Reduced ferredoxin + Oxygen <=> Pentalenate + Oxidized ferredoxin + H2O (R10158, EC 1.14.15.11). Catalysed by pentalenic acid synthase: DWB77_06677.
* O-Phospho-L-serine => N-[(2S)-2-Amino-2-carboxyethyl]-L-glutamate. O-Phospho-L-serine + L-Glutamate <=> N-[(2S)-2-Amino-2-carboxyethyl]-L-glutamate + Orthophosphate (R11705, EC 2.5.1.140). Catalysed by N-(2-amino-2-carboxyethyl)-L-glutamate synthase: sbnA_1 (DWB77_02864).

Name of this pathway: Biosynthesis of various antibiotics - Streptomyces hundungensis
KEGG pathway shun00998
Class: Metabolism > Biosynthesis of other secondary metabolites
